Organism: Mus musculus (translated from human by orthology)

Regulation collected from pathway and interaction resources:
- Ar (Androgen receptor) regulates transcription of [this gene product] [HTRIdb; PMID 20610535]

Target: Dpy19l3
Identifier: Q71B07
Protein name: Protein C-mannosyl-transferase DPY19L3